Entner-Doudoroff pathway in Nocardioides luteus

Class: Carbohydrate metabolism. Proteins placed by automatic annotation (unreviewed entries).

Member: phosphogluconate dehydratase (EC 4.2.1.12). Genes: edd (UG56_012090, A0A1J4N682)
  6-phospho-D-gluconate = 2-dehydro-3-deoxy-6-phospho-D-gluconate + H2O [RHEA:17277]
